Organism: Homo sapiens
Evidence: text mining, prediction, high-throughput screens or automatic expansion of pathway diagrams; not curated as such by hand

Text-mined or predicted regulation:
Transcription factors without a cited paper, each regulates transcription of [this gene product]: CEBPA, CTCF, E2F1, ETS1, FOXA1, HNF4A, TFAP2C [PAZAR, DoRothEA confidence D]; ELK1, KMT2B, SIX5 [ReMap, DoRothEA confidence D]; STAT1 [ARACNe-GTEx, PAZAR, DoRothEA confidence D]

Target: SNX1
Identifier: Q13596
Protein name: Sorting nexin-1